Organism: Pisum sativum

Inferred computationally, by protein orthology, from the curated rice pathway; names of forms and residue numbers follow that pathway's proteins.

Steps:

(1) ent-sandaracopimaradiene synthase
ent-copalyl diphosphate → ent-sandaracopimaradiene + PPi
Location: plastid stroma
Catalyst: Psat1g015080, carbon-oxygen lyase activity, acting on phosphates (EC 4.2.3)
Where:
  ent-copalyl diphosphate = 5beta,9alpha,10alpha-labda-8(20),13-dien-15-yl diphosphate
  ent-sandaracopimaradiene = ent-sandaracopimara-8(14),15-diene

Participating genes (1): Psat1g015080

These steps make up the pathway: Oryzalexin A-F biosynthesis
Plant Reactome R-PSA-1119371; GO: diterpene phytoalexin biosynthetic process (GO:0051502)

Part of: Secondary metabolism